Organism: Fragaria vesca
Source: MapMan bin assignment (PLAZA 5.0)

Genes assigned to this bin (4):
FvH4_7g33860, FvH4_4g16540, FvH4_3g07240, FvH4_2g18780

MapMan bin: Vesicle trafficking > Golgi-ER retrograde trafficking > protein cargo receptor activities > K/HDEL-signature cargo receptor (ERD2)
Identifier: 22.2.2.4
Parent bin: Vesicle trafficking > Golgi-ER retrograde trafficking > protein cargo receptor activities
